A KEGG organism pathway
Organism: Myroides odoratimimus (Prokaryotes > Bacteria > Bacteroidota > Myroides)
Genes are placed on KEGG's reference pathway by orthology. The organism may not use every step.

Reaction sequence 1:
(1) 5-Phospho-alpha-D-ribose 1-diphosphate + L-Glutamine => 5-Phosphoribosylamine. 5-Phosphoribosylamine + Diphosphate + L-Glutamate <=> L-Glutamine + 5-Phospho-alpha-D-ribose 1-diphosphate + H2O (R01072, EC 2.4.2.14). Catalysed by amidophosphoribosyltransferase: AS202_04640.
(2) 5-Phosphoribosylamine => 5'-Phosphoribosylglycinamide. ATP + 5-Phosphoribosylamine + Glycine <=> ADP + Orthophosphate + 5'-Phosphoribosylglycinamide (R04144, EC 6.3.4.13). Catalysed by phosphoribosylamine---glycine ligase: AS202_05190.
(3) 5'-Phosphoribosylglycinamide => 5'-Phosphoribosyl-N-formylglycinamide. 10-Formyltetrahydrofolate + 5'-Phosphoribosylglycinamide <=> Tetrahydrofolate + 5'-Phosphoribosyl-N-formylglycinamide (R04325, EC 2.1.2.2). Catalysed by phosphoribosylglycinamide formyltransferase 1: AS202_04610.
(4) 5'-Phosphoribosyl-N-formylglycinamide => 2-(Formamido)-N1-(5'-phosphoribosyl)acetamidine. ATP + 5'-Phosphoribosyl-N-formylglycinamide + L-Glutamine + H2O <=> ADP + Orthophosphate + 2-(Formamido)-N1-(5'-phosphoribosyl)acetamidine + L-Glutamate (R04463, EC 6.3.5.3). Catalysed by phosphoribosylformylglycinamidine synthase: AS202_00245.
(5) 2-(Formamido)-N1-(5'-phosphoribosyl)acetamidine => Aminoimidazole ribotide. ATP + 2-(Formamido)-N1-(5'-phosphoribosyl)acetamidine <=> ADP + Orthophosphate + Aminoimidazole ribotide (R04208, EC 6.3.3.1). Catalysed by phosphoribosylformylglycinamidine cyclo-ligase: AS202_13265.
(6) Aminoimidazole ribotide => 5-Carboxyamino-1-(5-phospho-D-ribosyl)imidazole. ATP + Aminoimidazole ribotide + HCO3- <=> ADP + Orthophosphate + 5-Carboxyamino-1-(5-phospho-D-ribosyl)imidazole (R07404, EC 6.3.4.18). Catalysed by 5-(carboxyamino)imidazole ribonucleotide synthase: AS202_02535.
(7) 5-Carboxyamino-1-(5-phospho-D-ribosyl)imidazole <=> 1-(5-Phospho-D-ribosyl)-5-amino-4-imidazolecarboxylate (R07405, EC 5.4.99.18). Catalysed by 5-(carboxyamino)imidazole ribonucleotide mutase: AS202_02540.
(8) 1-(5-Phospho-D-ribosyl)-5-amino-4-imidazolecarboxylate <=> 1-(5'-Phosphoribosyl)-5-amino-4-(N-succinocarboxamide)-imidazole. ATP + 1-(5-Phospho-D-ribosyl)-5-amino-4-imidazolecarboxylate + L-Aspartate <=> ADP + Orthophosphate + 1-(5'-Phosphoribosyl)-5-amino-4-(N-succinocarboxamide)-imidazole (R04591, EC 6.3.2.6). Catalysed by phosphoribosylaminoimidazole-succinocarboxamide synthase: AS202_11895, AS202_13875.
(9) 1-(5'-Phosphoribosyl)-5-amino-4-(N-succinocarboxamide)-imidazole <=> 1-(5'-Phosphoribosyl)-5-amino-4-imidazolecarboxamide. 1-(5'-Phosphoribosyl)-5-amino-4-(N-succinocarboxamide)-imidazole <=> Fumarate + 1-(5'-Phosphoribosyl)-5-amino-4-imidazolecarboxamide (R04559, EC 4.3.2.2). Catalysed by adenylosuccinate lyase: AS202_09420.
(10) 1-(5'-Phosphoribosyl)-5-amino-4-imidazolecarboxamide => 1-(5'-Phosphoribosyl)-5-formamido-4-imidazolecarboxamide. 10-Formyltetrahydrofolate + 1-(5'-Phosphoribosyl)-5-amino-4-imidazolecarboxamide <=> Tetrahydrofolate + 1-(5'-Phosphoribosyl)-5-formamido-4-imidazolecarboxamide (R04560, EC 2.1.2.3). Catalysed by phosphoribosylaminoimidazolecarboxamide formyltransferase / IMP cyclohydrolase: AS202_08705.
(11) 1-(5'-Phosphoribosyl)-5-formamido-4-imidazolecarboxamide <=> IMP. IMP + H2O <=> 1-(5'-Phosphoribosyl)-5-formamido-4-imidazolecarboxamide (R01127, EC 3.5.4.10). Catalysed by phosphoribosylaminoimidazolecarboxamide formyltransferase / IMP cyclohydrolase: AS202_08705.

Reaction sequence 2:
(1) IMP => Xanthosine 5'-phosphate. IMP + NAD+ + H2O <=> Xanthosine 5'-phosphate + NADH + H+ (R01130, EC 1.1.1.205). Catalysed by IMP dehydrogenase: AS202_16440.
(2) Xanthosine 5'-phosphate => GMP. ATP + Xanthosine 5'-phosphate + Ammonia <=> AMP + Diphosphate + GMP (R01230, EC 6.3.5.2). Catalysed by GMP synthase (glutamine-hydrolysing): AS202_13975, guaA (AS202_13675). Alternatively: ATP + Xanthosine 5'-phosphate + L-Glutamine + H2O <=> AMP + Diphosphate + GMP + L-Glutamate (R01231, EC 6.3.5.2). Catalysed by GMP synthase (glutamine-hydrolysing): AS202_13975, guaA.
(3) GMP <=> GDP. ATP + GMP <=> ADP + GDP (R00332, EC 2.7.4.8). Catalysed by guanylate kinase: AS202_05860.
(4) GDP <=> GTP. ATP + GDP <=> ADP + GTP (R00330, EC 2.7.4.6). Catalysed by nucleoside-diphosphate kinase: AS202_00545.

Reaction sequence 3:
(1) IMP => N6-(1,2-Dicarboxyethyl)-AMP. GTP + IMP + L-Aspartate <=> GDP + Orthophosphate + N6-(1,2-Dicarboxyethyl)-AMP (R01135, EC 6.3.4.4). Catalysed by adenylosuccinate synthase: AS202_11655.
(2) N6-(1,2-Dicarboxyethyl)-AMP => AMP. N6-(1,2-Dicarboxyethyl)-AMP <=> Fumarate + AMP (R01083, EC 4.3.2.2). Catalysed by adenylosuccinate lyase: AS202_09420.
(3) AMP <=> ADP. ATP + AMP <=> 2 ADP (R00127, EC 2.7.4.3). Catalysed by adenylate kinase: AS202_02520.
(4) ADP <=> ATP. ATP + NDP <=> ADP + Nucleoside triphosphate (R00331, EC 2.7.4.6). Catalysed by nucleoside-diphosphate kinase: AS202_00545.

Reaction sequence 4:
(1) ADP => dADP. dADP + Thioredoxin disulfide + H2O <=> Thioredoxin + ADP (R02017, EC 1.17.4.1). Catalysed by ribonucleoside-diphosphate reductase alpha chain: AS202_05680, AS202_07955; ribonucleoside-diphosphate reductase beta chain: AS202_05685, AS202_07950.
(2) dADP <=> dATP. ATP + dADP <=> ADP + dATP (R01137, EC 2.7.4.6). Catalysed by nucleoside-diphosphate kinase: AS202_00545.
(3) New starting compound: GDP => dGDP. dGDP + Thioredoxin disulfide + H2O <=> GDP + Thioredoxin (R02019, EC 1.17.4.1). Catalysed by ribonucleoside-diphosphate reductase alpha chain: AS202_05680, AS202_07955; ribonucleoside-diphosphate reductase beta chain: AS202_05685, AS202_07950.
(4) dGDP <=> dGTP. ATP + dGDP <=> ADP + dGTP (R01857, EC 2.7.4.6). Catalysed by nucleoside-diphosphate kinase: AS202_00545.
(5) New starting compound: CDP => dCDP. dCDP + Thioredoxin disulfide + H2O <=> Thioredoxin + CDP (R02024, EC 1.17.4.1). Catalysed by ribonucleoside-diphosphate reductase alpha chain: AS202_05680, AS202_07955; ribonucleoside-diphosphate reductase beta chain: AS202_05685, AS202_07950.
(6) dCDP => dCTP. ATP + dCDP <=> ADP + dCTP (R02326, EC 2.7.4.6). Catalysed by nucleoside-diphosphate kinase: AS202_00545.
(7) New starting compound: UDP => dUDP. dUDP + Thioredoxin disulfide + H2O <=> Thioredoxin + UDP (R02018, EC 1.17.4.1). Catalysed by ribonucleoside-diphosphate reductase alpha chain: AS202_05680, AS202_07955; ribonucleoside-diphosphate reductase beta chain: AS202_05685, AS202_07950.
(8) dUDP => dUTP. ATP + dUDP <=> ADP + dUTP (R02331, EC 2.7.4.6). Catalysed by nucleoside-diphosphate kinase: AS202_00545.

Reaction sequence 5 (genes listed for only part of it):
(1) GMP => Guanosine. GMP + H2O <=> Guanosine + Orthophosphate (R01227, EC 3.1.3.5). Catalysed by 5'/3'-nucleotidase: AS202_07345.
(2) Guanosine <=> Guanine. Guanosine + Orthophosphate <=> Guanine + alpha-D-Ribose 1-phosphate (R02147, EC 2.4.2.1). Catalysed by purine-nucleoside phosphorylase: AS202_10490.
(3) Guanine => Xanthine. Reaction R01676. No gene is listed for this step.
(4) Xanthine => Urate. Reaction R02103 or R02107. No gene is listed for this step.

Further reactions:
- IMP => Inosine. IMP + H2O <=> Inosine + Orthophosphate (R01126, EC 3.1.3.5). Catalysed by 5'/3'-nucleotidase: AS202_07345.
- AMP => Adenosine. AMP + H2O <=> Adenosine + Orthophosphate (R00183, EC 3.1.3.5). Catalysed by 5'/3'-nucleotidase: AS202_07345.
- Inosine <=> Hypoxanthine. Inosine + Orthophosphate <=> Hypoxanthine + alpha-D-Ribose 1-phosphate (R01863, EC 2.4.2.1). Catalysed by purine-nucleoside phosphorylase: AS202_10490.
- D-Ribose 5-phosphate => 5-Phospho-alpha-D-ribose 1-diphosphate. ATP + D-Ribose 5-phosphate <=> AMP + 5-Phospho-alpha-D-ribose 1-diphosphate (R01049, EC 2.7.6.1). Catalysed by ribose-phosphate pyrophosphokinase: AS202_04840.
- 1-(5'-Phosphoribosyl)-5-amino-4-imidazolecarboxamide <=> 5-Amino-4-imidazolecarboxyamide. 1-(5'-Phosphoribosyl)-5-amino-4-imidazolecarboxamide + Diphosphate <=> 5-Amino-4-imidazolecarboxyamide + 5-Phospho-alpha-D-ribose 1-diphosphate (R04378, EC 2.4.2.7). Catalysed by adenine phosphoribosyltransferase: AS202_05160.
- Hypoxanthine => IMP. IMP + Diphosphate <=> Hypoxanthine + 5-Phospho-alpha-D-ribose 1-diphosphate (R01132, EC 2.4.2.8). Catalysed by hypoxanthine phosphoribosyltransferase: AS202_02525.
- Adenine <=> Deoxyadenosine. Deoxyadenosine + Orthophosphate <=> Adenine + 2-Deoxy-D-ribose 1-phosphate (R02557, EC 2.4.2.1). Catalysed by purine-nucleoside phosphorylase: AS202_10490.
- Deoxyadenosine => dAMP. ATP + Deoxyadenosine <=> ADP + dAMP (R02089, EC 2.7.1.76). Catalysed by deoxyadenosine/deoxycytidine kinase: AS202_08820.
- dAMP <=> dADP. ATP + dAMP <=> ADP + dADP (R01547, EC 2.7.4.3). Catalysed by adenylate kinase: AS202_02520.
- dAMP <=> Deoxyadenosine. dAMP + H2O <=> Deoxyadenosine + Orthophosphate (R02088, EC 3.1.3.5). Catalysed by 5'/3'-nucleotidase: AS202_07345.
- Deoxyinosine <=> Hypoxanthine. Deoxyinosine + Orthophosphate <=> Hypoxanthine + 2-Deoxy-D-ribose 1-phosphate (R02748, EC 2.4.2.1). Catalysed by purine-nucleoside phosphorylase: AS202_10490.
- AMP <=> Adenine. AMP + Diphosphate <=> Adenine + 5-Phospho-alpha-D-ribose 1-diphosphate (R00190, EC 2.4.2.7). Catalysed by adenine phosphoribosyltransferase: AS202_05160.
- Adenosine <=> Adenine. Adenosine + Orthophosphate <=> Adenine + alpha-D-Ribose 1-phosphate (R01561, EC 2.4.2.1). Catalysed by purine-nucleoside phosphorylase: AS202_10490.
- Xanthine => Xanthosine 5'-phosphate. Xanthosine 5'-phosphate + Diphosphate <=> Xanthine + 5-Phospho-alpha-D-ribose 1-diphosphate (R02142, EC 2.4.2.22, 2.4.2.8). Catalysed by hypoxanthine phosphoribosyltransferase: AS202_02525; xanthine phosphoribosyltransferase: AS202_02215.
- Xanthosine 5'-phosphate => Xanthosine. Xanthosine 5'-phosphate + H2O <=> Xanthosine + Orthophosphate (R02719, EC 3.1.3.5). Catalysed by 5'/3'-nucleotidase: AS202_07345.
- Xanthosine <=> Xanthine. Xanthosine + Orthophosphate <=> Xanthine + alpha-D-Ribose 1-phosphate (R02297, EC 2.4.2.1). Catalysed by purine-nucleoside phosphorylase: AS202_10490.
- Urea => HCO3- + Ammonia. Urea + 2 H2O <=> HCO3- + 2 Ammonia (R13420, EC 3.5.1.5). Catalysed by urease subunit alpha: ureC (AS202_17905); urease subunit beta: AS202_17900; urease subunit gamma: AS202_17895.
- ATP => 3',5'-Cyclic AMP. ATP <=> 3',5'-Cyclic AMP + Diphosphate (R00089, EC 4.6.1.1). Catalysed by adenylate cyclase: AS202_04705; adenylate cyclase, class 2: AS202_12300.
- Guanine => GMP. GMP + Diphosphate <=> Guanine + 5-Phospho-alpha-D-ribose 1-diphosphate (R01229, EC 2.4.2.22, 2.4.2.8). Catalysed by hypoxanthine phosphoribosyltransferase: AS202_02525; xanthine phosphoribosyltransferase: AS202_02215.
- dGTP => dGMP. dGTP + H2O <=> dGMP + Diphosphate (R01855, EC 3.6.1.-). Catalysed by XTP/dITP diphosphohydrolase: AS202_13390.
- dGMP <=> Deoxyguanosine. dGMP + H2O <=> Deoxyguanosine + Orthophosphate (R01968, EC 3.1.3.5). Catalysed by 5'/3'-nucleotidase: AS202_07345.
- dGMP <=> dGDP. ATP + dGMP <=> ADP + dGDP (R02090, EC 2.7.4.8). Catalysed by guanylate kinase: AS202_05860.
- N6-Succino-2-amino-2'-deoxyadenylate => dZMP. N6-Succino-2-amino-2'-deoxyadenylate <=> dZMP + Fumarate (R12851, EC 4.3.2.2). Catalysed by adenylosuccinate lyase: AS202_09420.
- dZMP => dZDP. dZMP + ATP <=> dZDP + ADP (R12852, EC 2.7.4.8). Catalysed by guanylate kinase: AS202_05860.
- dZDP => dZTP. dZDP + ATP <=> dZTP + ADP (R12853, EC 2.7.4.6). Catalysed by nucleoside-diphosphate kinase: AS202_00545.
- Deoxyguanosine <=> Guanine. Deoxyguanosine + Orthophosphate <=> Guanine + 2-Deoxy-D-ribose 1-phosphate (R01969, EC 2.4.2.1). Catalysed by purine-nucleoside phosphorylase: AS202_10490.
- dGTP => Deoxyguanosine. dGTP + H2O <=> Deoxyguanosine + Triphosphate (R01856, EC 3.1.5.1). Catalysed by dGTPase: AS202_07975.
- GTP => Guanosine 3'-diphosphate 5'-triphosphate. ATP + GTP <=> AMP + Guanosine 3'-diphosphate 5'-triphosphate (R00429, EC 2.7.6.5). Catalysed by GTP diphosphokinase / guanosine-3',5'-bis(diphosphate) 3'-diphosphatase: AS202_11665.
- Guanosine 3'-diphosphate 5'-triphosphate <=> Guanosine 3',5'-bis(diphosphate). Guanosine 3'-diphosphate 5'-triphosphate + H2O <=> Guanosine 3',5'-bis(diphosphate) + Orthophosphate (R03409, EC 3.6.1.11, 3.6.1.40). Catalysed by exopolyphosphatase / guanosine-5'-triphosphate,3'-diphosphate pyrophosphatase: AS202_19225.
- Guanosine 3',5'-bis(diphosphate) <=> GDP. Guanosine 3',5'-bis(diphosphate) + H2O <=> GDP + Diphosphate (R00336, EC 3.1.7.2). Catalysed by GTP diphosphokinase / guanosine-3',5'-bis(diphosphate) 3'-diphosphatase: AS202_11665.
- GTP => 3',5'-Cyclic GMP. GTP <=> 3',5'-Cyclic GMP + Diphosphate (R00434, EC 4.6.1.1). Catalysed by adenylate cyclase: AS202_04705; adenylate cyclase, class 2: AS202_12300.
- IDP <=> ITP. ATP + IDP <=> ADP + ITP (R00722, EC 2.7.4.6). Catalysed by nucleoside-diphosphate kinase: AS202_00545.
- ITP => IMP. ITP + H2O <=> IMP + Diphosphate (R00720, EC 3.6.1.66). Catalysed by XTP/dITP diphosphohydrolase: AS202_13390.
- alpha-D-Ribose 1-phosphate <=> D-Ribose 5-phosphate (R01057, EC 5.4.2.2). Catalysed by phosphoglucomutase: AS202_00525.
- XTP => Xanthosine 5'-phosphate. XTP + H2O <=> Xanthosine 5'-phosphate + Diphosphate (R02720, EC 3.6.1.66). Catalysed by XTP/dITP diphosphohydrolase: AS202_13390.
- dIDP <=> dITP. ATP + dIDP <=> ADP + dITP (R03530, EC 2.7.4.6). Catalysed by nucleoside-diphosphate kinase: AS202_00545.
- dITP => 2'-Deoxyinosine 5'-phosphate. dITP + H2O <=> 2'-Deoxyinosine 5'-phosphate + Diphosphate (R03531, EC 3.6.1.66). Catalysed by XTP/dITP diphosphohydrolase: AS202_13390.
- 3'-AMP => Adenosine. 3'-AMP + H2O <=> Adenosine + Orthophosphate (R01562, EC 3.1.3.6). Catalysed by 5'/3'-nucleotidase: AS202_07345.
- Guanosine 3'-phosphate => Guanosine. Guanosine 3'-phosphate + H2O <=> Guanosine + Orthophosphate (R02148, EC 3.1.3.6). Catalysed by 5'/3'-nucleotidase: AS202_07345.
- Sulfate => Adenylyl sulfate. ATP + Sulfate <=> Diphosphate + Adenylyl sulfate (R00529, EC 2.7.7.4). Catalysed by sulfate adenylyltransferase subunit 1: AS202_14745; sulfate adenylyltransferase subunit 2: AS202_14750.

This pathway is Purine metabolism - Myroides odoratimimus.
KEGG pathway mod00230
Class: Metabolism > Nucleotide metabolism

Modules complete in this genome:
- De novo purine biosynthesis, PRPP + glutamine => IMP (M00048)
- Adenine ribonucleotide biosynthesis, IMP => ADP,ATP (M00049)
- Guanine ribonucleotide biosynthesis, IMP => GDP,GTP (M00050)
- Deoxyribonucleotide biosynthesis, ADP/GDP/CDP/UDP => dATP/dGTP/dCTP/dUTP (M00053)
- PRPP biosynthesis, ribose-5P => PRPP (M00005)
